S-adenosylmethioninamine biosynthesis in Truepera radiovictrix DSM 17093

Class: Amine and polyamine biosynthesis. Proteins placed by automatic annotation (unreviewed entries).

Sub-pathway: S-adenosylmethioninamine from S-adenosyl-L-methionine
Step 1 of 1: adenosylmethionine decarboxylase (EC 4.1.1.50). Genes: speH (Trad_0404, D7CRQ2)
  S-adenosyl-L-methionine + H(+) = S-adenosyl 3-(methylsulfanyl)propylamine + CO2 [RHEA:15981]
